Pentose and glucuronate interconversions - Jatropha curcas (Barbados nut)
KEGG pathway jcu00040
Organism: Jatropha curcas (Barbados nut) (Eukaryotes > Plants > Eudicots > Spurge family)
The steps and any description are KEGG's general ones. This genome's genes are matched to them by orthology.
Class: Metabolism > Carbohydrate metabolism

## Pectin degradation (module M00081, complete in this genome)
Step 1: Pectin => Pectate. Pectin + n H2O <=> n Methanol + Pectate (R02362, EC 3.1.1.11). Catalysed by pectinesterase: 105628051, 105628786, 105628861, 105628491, PME2 (105631322), QRT1 (105633073), 105632391, 105643464, 105643466, 105643692, 105632359, 105632360, 105648676, PMEPCRA (105649377), 105637833, 105638004, 105638008, ATPMEPCRB (105642557), 105642558, 105644095, 105644096, 105643147, 105647820, 105647822, 105643362, 105638035, 105638036, 105641423, 105642657, 105647471, 105648599, 105648600, PE11 (110009135).
Step 2: Pectate => Digalacturonate. Pectate + H2O <=> Digalacturonate + Pectate (R02360, EC 3.2.1.15). Catalysed by polygalacturonase: 105636183, 105641894, 105641896, 105641901, 105641902, 105641903, 105638619, 105638631, 105632348, 105632351, 105632384, 110009554, 105641891, 105634235, 105638618, 105635053, 105643115, 105645292, 105628710.
Step 3: Digalacturonate => D-Galacturonate. Digalacturonate + H2O <=> 2 D-Galacturonate (R07413, EC 3.2.1.67). Catalysed by galacturan 1,4-alpha-galacturonidase: 105643666, 105637049, 105644017, 105644635.

## UDP-GlcA biosynthesis, myo-inositol => GlcA => UDP-GlcA (module M00994, complete in this genome)
Step 1: myo-Inositol => D-Glucuronate. myo-Inositol + Oxygen <=> D-Glucuronate + H2O (R01184, EC 1.13.99.1). Catalysed by inositol oxygenase: 105631515, 105637808.
Step 2: D-Glucuronate <=> D-Glucuronate 1-phosphate. ATP + D-Glucuronate <=> ADP + D-Glucuronate 1-phosphate (R01476, EC 2.7.1.43). Catalysed by glucuronokinase: 105633798.
Step 3: D-Glucuronate 1-phosphate <=> UDP-glucuronate. UTP + D-Glucuronate 1-phosphate <=> Diphosphate + UDP-glucuronate (R01381, EC 2.7.7.64). Catalysed by UDP-sugar pyrophosphorylase: USP (105639006).

## Further reactions
  UDP-glucose <=> UDP-glucuronate. UDP-glucose + H2O + 2 NAD+ <=> UDP-glucuronate + 2 NADH + 2 H+ (R00286, EC 1.1.1.22). Catalysed by UDPglucose 6-dehydrogenase: UGD1 (105630529), 105644142, 105640602.
  D-Glucuronate <=> L-Gulonate. L-Gulonate + NADP+ <=> D-Glucuronate + NADPH + H+ (R01481, EC 1.1.1.2). Catalysed by alcohol dehydrogenase (NADP+): 105646695, 105646698, 105646715, 105641924.
  Xylitol <=> D-Xylulose. Xylitol + NAD+ <=> D-Xylulose + NADH + H+ (R01896, EC 1.1.1.14). Catalysed by L-iditol 2-dehydrogenase: 105648525, 105648527.
  D-Xylulose <=> D-Xylulose 5-phosphate. ATP + D-Xylulose <=> ADP + D-Xylulose 5-phosphate (R01639, EC 2.7.1.17). Catalysed by xylulokinase: XK-2 (105630775).
  D-Glucose 1-phosphate => UDP-glucose. UTP + D-Glucose 1-phosphate <=> Diphosphate + UDP-glucose (R00289, EC 2.7.7.64, 2.7.7.9). Catalysed by UTP--glucose-1-phosphate uridylyltransferase: 105636149, 105632540; UDP-sugar pyrophosphorylase: USP.
  D-Xylose <=> D-Xylulose (R01432, EC 5.3.1.5). Catalysed by xylose isomerase: 105628483.
  Pectate => D-Galacturonate. Pectate + H2O <=> D-Galacturonate + Pectate (R01982, EC 3.2.1.15, 3.2.1.67). Catalysed by polygalacturonase: 105636183, 105641894, 105641896, 105641901, 105641902, 105641903, 105638619, 105638631, 105632348, 105632351, 105632384, 110009554, 105641891, 105634235, 105638618, 105635053, 105643115, 105645292, 105628710; galacturan 1,4-alpha-galacturonidase: 105643666, 105637049, 105644017, 105644635.
  Pectate => 4-(4-Deoxy-alpha-D-gluc-4-enuronosyl)-D-galacturonate. Pectate <=> 4-(4-Deoxy-alpha-D-gluc-4-enuronosyl)-D-galacturonate + Pectate (R02361, EC 4.2.2.2). Catalysed by pectate lyase: 105636240, 105634869, 105633508, 105633088, 105638468, 105644424, 105642284, 105650087, 105650088, 105641121, 105649771, 105640731.
  D-Ribulose 5-phosphate <=> D-Xylulose 5-phosphate (R01529, EC 5.1.3.1). Catalysed by ribulose-phosphate 3-epimerase: 105632774.
  D-Ribulose <=> D-Ribulose 5-phosphate. ATP + D-Ribulose <=> ADP + D-Ribulose 5-phosphate (R01526, EC 2.7.1.47). Catalysed by D-ribulokinase: 105648017; D-ribulokinase: XK-1 (105630103).

## Modules complete in this genome
  Pectin degradation (M00081)
  UDP-GlcA biosynthesis, myo-inositol => GlcA => UDP-GlcA (M00994)
